EMBL GEMs Nocardia veterana NBRC 100344: Transport, Outer Membrane
Organism: Nocardia veterana NBRC 100344
7 reactions and 2 genes.
The model file names no subsystems; reactions are grouped by the subsystem or pathway that their identifiers have in BiGG, VMH, KEGG or MetaCyc, so a group may be only a fragment of its pathway.

1. 3,4DHBZt2
   3,4-Dihydroxybenzoate [extracellular space] <-> 3,4-Dihydroxybenzoate [periplasm]

2. 4-hydroxybenzaldehyde transport via diffusion (extracellular to periplasm)
   4-Hydroxybenzaldehyde [extracellular space] <-> 4-Hydroxybenzaldehyde [periplasm]

3. CHOLS LPAREN ex RPAREN
   Choline sulfate [extracellular space] <-> Choline sulfate [periplasm]
   Genes: WP_040719157.1

4. Deoxyadenosine transport via diffusion (extracellular to periplasm)
   Deoxyadenosine [extracellular space] <-> Deoxyadenosine [periplasm]

5. Deoxycytidine transport via diffusion (extracellular to periplasm)
   Deoxycytidine [extracellular space] <-> Deoxycytidine [periplasm]

6. 4-hydroxyphenylacetate transport via diffusion (extracellular to periplasm)
   4-Hydroxyphenylacetate [extracellular space] <-> 4-Hydroxyphenylacetate [periplasm]
   Genes: WP_040718714.1

7. Protoheme transport irreversible out via diffusion (periplasm to extracellular)
   Protoheme [periplasm] -> Protoheme [extracellular space]

Genes: WP_040719157.1, WP_040718714.1